Phenylalanine, tyrosine and tryptophan biosynthesis in unclassified Collinsella (metagenomic species pangenome msp_1436)
Subsystem of Gut microbiome atlas model msp_1436, a genome-scale metabolic model of unclassified Collinsella (metagenomic species pangenome msp_1436). It holds 13 reactions.
The model file names no subsystems; reactions are grouped by the subsystem or pathway that their identifiers have in BiGG, VMH, KEGG or MetaCyc, so a group may be only a fragment of its pathway.

- H+ + Pretyrosine => H2O + CO2 + L-Phenylalanine in the cytosol. L-Arogenate hydro-lyase (decarboxylating) (EC 4.2.1.51, 4.2.1.91), no gene assigned.
- H2O + Phosphoenolpyruvate + D-Erythrose4-phosphate => Phosphate + H+ + DAHP in the cytosol. Phosphoenolpyruvate:D-erythrose-4-phosphate (EC 2.5.1.54, 4.1.2.15), no gene assigned.
- DAHP => Phosphate + H+ + 5-Dehydroquinate in the cytosol. 2-Dehydro-3-deoxy-D-arabino-heptonate 7-phosphate phosphate-lyase (EC 4.2.3.4, 4.6.1.3), no gene assigned.
- 5-Dehydroquinate => H2O + 3-Dehydroshikimate in the cytosol. 3-Dehydroquinate hydro-lyase (EC 4.2.1.10), no gene assigned.
- ATP + Shikimate => ADP + 3-phosphoshikimate in the cytosol. ATP:shikimate 3-phosphotransferase (EC 2.7.1.71), no gene assigned.
- Phosphoenolpyruvate + 3-phosphoshikimate <=> Phosphate + H+ + 5-O--1-Carboxyvinyl-3-phosphoshikimate in the cytosol. Phosphoenolpyruvate:3-phosphoshikimate (EC 2.5.1.19), no gene assigned.
- 5-O--1-Carboxyvinyl-3-phosphoshikimate => Phosphate + H+ + Chorismate in the cytosol. 5-O-(1-Carboxyvinyl)-3-phosphoshikimate phosphate-lyase (EC 4.2.3.5), no gene assigned.
- NH3 + Chorismate => H2O + Pyruvate + H+ + Anthranilate in the cytosol. Chorismate pyruvate-lyase (amino-accepting) (EC 4.1.3.27), no gene assigned.
- Anthranilate + PRPP => PPi + N-5-phosphoribosyl-anthranilate in the cytosol. N-(5-Phospho-D-ribosyl)anthranilate:pyrophosphate (EC 2.4.2.18), no gene assigned.
- L-Glutamine + Chorismate => Pyruvate + L-Glutamate + H+ + Anthranilate in the cytosol. Chorismate pyruvate-lyase (amino-accepting) (EC 4.1.3.27), no gene assigned.
- Chorismate => Prephenate in the cytosol. Chorismate pyruvatemutase (EC 5.4.99.5), no gene assigned.
- H+ + Prephenate => H2O + CO2 + Phenylpyruvate in the cytosol. Prephenate hydro-lyase (decarboxylating) (EC 4.2.1.51, 4.2.1.91), no gene assigned.
- NAD + Prephenate => NADH + CO2 + p-hydroxyphenylpyruvate in the cytosol. Prephenate:NAD+ oxidoreductase(decarboxylating) (EC 1.3.1.12, 1.3.1.43, 1.3.1.52), no gene assigned.